Pathway: Aminoacyl-tRNA biosynthesis - Tardiphaga alba
KEGG pathway talz00970
Organism: Tardiphaga alba (Prokaryotes > Bacteria > Alphaproteobacteria > Tardiphaga)
Projected from a reference pathway through KEGG orthologs, so not all of it need apply to this organism.
Class: Genetic Information Processing > Translation

## Reactions
- L-Alanine => L-Alanyl-tRNA. ATP + L-Alanine + tRNA(Ala) <=> AMP + Diphosphate + L-Alanyl-tRNA (R03038, EC 6.1.1.7). Catalysed by alanyl-tRNA synthetase: alaS (RPMA_19980).
- L-Arginine => L-Arginyl-tRNA(Arg). ATP + L-Arginine + tRNA(Arg) <=> AMP + Diphosphate + L-Arginyl-tRNA(Arg) (R03646, EC 6.1.1.19). Catalysed by arginyl-tRNA synthetase: RPMA_15810.
- L-Asparaginyl-tRNA(Asn) => L-Aspartyl-tRNA(Asn). L-Asparaginyl-tRNA(Asn) + L-Glutamate + Orthophosphate + ADP <=> L-Aspartyl-tRNA(Asn) + L-Glutamine + ATP + H2O (R04212, EC 6.3.5.6). Catalysed by aspartyl-tRNA(Asn)/glutamyl-tRNA(Gln) amidotransferase subunit A: RPMA_04230, RPMA_06985, RPMA_07395, gatA (RPMA_17040), RPMA_20220; aspartyl-tRNA(Asn)/glutamyl-tRNA(Gln) amidotransferase subunit B: gatB (RPMA_17020); aspartyl-tRNA(Asn)/glutamyl-tRNA(Gln) amidotransferase subunit C: gatC (RPMA_17050).
- L-Glutamine => Glutaminyl-tRNA. ATP + L-Glutamine + tRNA(Gln) <=> AMP + Diphosphate + Glutaminyl-tRNA (R03652, EC 6.1.1.18). Catalysed by glutaminyl-tRNA synthetase: RPMA_16105.
- Glutaminyl-tRNA => L-Glutamyl-tRNA(Gln). Glutaminyl-tRNA + L-Glutamate + Orthophosphate + ADP <=> L-Glutamyl-tRNA(Gln) + L-Glutamine + ATP + H2O (R03905, EC 6.3.5.7). Catalysed by aspartyl-tRNA(Asn)/glutamyl-tRNA(Gln) amidotransferase subunit A: RPMA_04230, RPMA_06985, RPMA_07395, gatA, RPMA_20220; aspartyl-tRNA(Asn)/glutamyl-tRNA(Gln) amidotransferase subunit B: gatB; aspartyl-tRNA(Asn)/glutamyl-tRNA(Gln) amidotransferase subunit C: gatC.
- Glycine => Glycyl-tRNA(Gly). ATP + Glycine + tRNA(Gly) <=> AMP + Diphosphate + Glycyl-tRNA(Gly) (R03654, EC 6.1.1.14). Catalysed by glycyl-tRNA synthetase alpha chain: RPMA_24515; glycyl-tRNA synthetase beta chain: RPMA_24505.
- L-Histidine => L-Histidyl-tRNA(His). ATP + L-Histidine + tRNA(His) <=> AMP + Diphosphate + L-Histidyl-tRNA(His) (R03655, EC 6.1.1.21). Catalysed by histidyl-tRNA synthetase: RPMA_22220.
- L-Isoleucine => L-Isoleucyl-tRNA(Ile). ATP + L-Isoleucine + tRNA(Ile) <=> AMP + Diphosphate + L-Isoleucyl-tRNA(Ile) (R03656, EC 6.1.1.5). Catalysed by isoleucyl-tRNA synthetase: RPMA_22270.
- L-Leucine => L-Leucyl-tRNA. ATP + L-Leucine + tRNA(Leu) <=> AMP + Diphosphate + L-Leucyl-tRNA (R03657, EC 6.1.1.4). Catalysed by leucyl-tRNA synthetase: RPMA_00905.
- L-Lysine => L-Lysyl-tRNA. ATP + L-Lysine + tRNA(Lys) <=> AMP + Diphosphate + L-Lysyl-tRNA (R03658, EC 6.1.1.6). Catalysed by lysyl-tRNA synthetase, class I: RPMA_03025.
- L-Methionine => L-Methionyl-tRNA. ATP + L-Methionine + tRNA(Met) <=> AMP + Diphosphate + L-Methionyl-tRNA (R03659, EC 6.1.1.10). Catalysed by methionyl-tRNA synthetase: RPMA_14975.
- L-Methionyl-tRNA + 10-Formyltetrahydrofolate <=> Tetrahydrofolate + N-Formylmethionyl-tRNA (R03940, EC 2.1.2.9). Catalysed by methionyl-tRNA formyltransferase: RPMA_04700, RPMA_15480.
- L-Phenylalanine => L-Phenylalanyl-tRNA(Phe). ATP + L-Phenylalanine + tRNA(Phe) <=> AMP + Diphosphate + L-Phenylalanyl-tRNA(Phe) (R03660, EC 6.1.1.20). Catalysed by phenylalanyl-tRNA synthetase alpha chain: RPMA_01210; phenylalanyl-tRNA synthetase beta chain: RPMA_01205.
- L-Proline => L-Prolyl-tRNA(Pro). ATP + L-Proline + tRNA(Pro) <=> AMP + Diphosphate + L-Prolyl-tRNA(Pro) (R03661, EC 6.1.1.15). Catalysed by prolyl-tRNA synthetase: RPMA_16240.
- L-Serine => L-Seryl-tRNA(Ser). ATP + L-Serine + tRNA(Ser) <=> AMP + Diphosphate + L-Seryl-tRNA(Ser) (R03662, EC 6.1.1.11). Catalysed by seryl-tRNA synthetase: RPMA_15765.
- L-Threonine => L-Threonyl-tRNA(Thr). ATP + L-Threonine + tRNA(Thr) <=> AMP + Diphosphate + L-Threonyl-tRNA(Thr) (R03663, EC 6.1.1.3). Catalysed by threonyl-tRNA synthetase: thrS (RPMA_18695).
- L-Tryptophan => L-Tryptophanyl-tRNA(Trp). ATP + L-Tryptophan + tRNA(Trp) <=> AMP + Diphosphate + L-Tryptophanyl-tRNA(Trp) (R03664, EC 6.1.1.2). Catalysed by tryptophanyl-tRNA synthetase: trpS (RPMA_00200).
- L-Valine => L-Valyl-tRNA(Val). ATP + L-Valine + tRNA(Val) <=> AMP + Diphosphate + L-Valyl-tRNA(Val) (R03665, EC 6.1.1.9). Catalysed by valyl-tRNA synthetase: RPMA_14795.
- L-Aspartate => L-Aspartyl-tRNA(Asp). tRNA(Asp) + L-Aspartate + ATP <=> L-Aspartyl-tRNA(Asp) + Diphosphate + AMP (R05577, EC 6.1.1.12). Catalysed by aspartyl-tRNA synthetase: aspS (RPMA_13525).
- L-Glutamate => L-Glutamyl-tRNA(Glu). tRNA(Glu) + L-Glutamate + ATP <=> L-Glutamyl-tRNA(Glu) + Diphosphate + AMP (R05578, EC 6.1.1.17). Catalysed by glutamyl-tRNA synthetase: RPMA_16110.
- L-Serine => L-Seryl-tRNA(Sec). ATP + L-Serine + tRNA(Sec) <=> AMP + Diphosphate + L-Seryl-tRNA(Sec) (R08218, EC 6.1.1.11). Catalysed by seryl-tRNA synthetase: RPMA_15765.

## Other genes on the map
- RPMA_01500: tRNA-Ala [K14218]
- RPMA_02105: tRNA-Ala [K14218]
- RPMA_04100: tRNA-Ala [K14218]
- RPMA_04135: tRNA-Ala [K14218]
- RPMA_04775: tRNA-Arg [K14219]
- RPMA_12230: tRNA-Arg [K14219]
- RPMA_14640: tRNA-Arg [K14219]
- RPMA_25590: tRNA-Arg [K14219]
- RPMA_27590: tRNA-Arg [K14219]
- RPMA_14765: tRNA-Asn [K14220]
- RPMA_16365: tRNA-Asp [K14221]
- RPMA_14755: tRNA-Cys [K14222]
- RPMA_07090: tRNA-Gln [K14223]
- RPMA_11555: tRNA-Gln [K14223]
- RPMA_14470: tRNA-Glu [K14224]
- RPMA_21570: tRNA-Glu [K14224]
- RPMA_00785: tRNA-Gly [K14225]
- RPMA_02955: tRNA-Gly [K14225]
- RPMA_18020: tRNA-Gly [K14225]
- RPMA_23995: tRNA-His [K14226]
- RPMA_04095: tRNA-Ile [K14227]
- RPMA_04130: tRNA-Ile [K14227]
- RPMA_01320: tRNA-Leu [K14228]
- RPMA_11810: tRNA-Leu [K14228]
- RPMA_16425: tRNA-Leu [K14228]
- RPMA_18860: tRNA-Leu [K14228]
- RPMA_25140: tRNA-Leu [K14228]
- RPMA_09535: tRNA-Lys [K14229]
- RPMA_15475: tRNA-Lys [K14229]
- RPMA_04200: tRNA-Met [K14230]
- RPMA_06725: tRNA-Met [K14230]
- RPMA_08410: tRNA-Met [K14230]
- RPMA_03450: tRNA-Phe [K14231]
- RPMA_05985: tRNA-Pro [K14232]
- RPMA_14570: tRNA-Pro [K14232]
- RPMA_16565: tRNA-Pro [K14232]
- RPMA_15015: tRNA-Ser [K14233]
- RPMA_16945: tRNA-Ser [K14233]
- RPMA_27305: tRNA-Ser [K14233]
- RPMA_03385: tRNA-Thr [K14234]
- RPMA_18585: tRNA-Thr [K14234]
- RPMA_18560: tRNA-Tyr [K14236]
- RPMA_08170: tRNA-Val [K14237]
- RPMA_16395: tRNA-Val [K14237]
- RPMA_24730: tRNA-Val [K14237]
